# Multi-process regulation > TOR (Target Of Rapamycin) signalling > TORC complex

Organism: Secale cereale
Source: MapMan bin assignment (PLAZA 5.0)

Multi-process regulation > TOR (Target Of Rapamycin) signalling > TORC complex > phosphatidylinositol kinase component TOR (1):
GWHGASIY003077

Multi-process regulation > TOR (Target Of Rapamycin) signalling > TORC complex > regulatory component RAPTOR (3):
- GWHGASIY010794
- GWHGASIY025510
- GWHGASIY026624

Multi-process regulation > TOR (Target Of Rapamycin) signalling > TORC complex > regulatory component LST8 (2):
- GWHGASIY018185
- GWHGASIY018148

Identifier: 27.10.1
Parent bin: Multi-process regulation > TOR (Target Of Rapamycin) signalling
Child terms with annotated genes: Multi-process regulation > TOR (Target Of Rapamycin) signalling > TORC complex > phosphatidylinositol kinase component TOR (1); Multi-process regulation > TOR (Target Of Rapamycin) signalling > TORC complex > regulatory component RAPTOR (3); Multi-process regulation > TOR (Target Of Rapamycin) signalling > TORC complex > regulatory component LST8 (2)
